A KEGG organism pathway
Organism: Myotis davidii (David's myotis) (Eukaryotes > Animals > Mammals > Chiroptera)
Derived from the reference map by orthology, which does not show that the pathway is active here.

Reaction sequence 1
1) L-Leucine <=> 4-Methyl-2-oxopentanoate. L-Leucine + 2-Oxoglutarate <=> 4-Methyl-2-oxopentanoate + L-Glutamate (R01090, EC 2.6.1.42). Catalysed by branched-chain amino acid aminotransferase: BCAT1 (102762842), BCAT2 (102769236).
2) 4-Methyl-2-oxopentanoate + Enzyme N6-(lipoyl)lysine => [Dihydrolipoyllysine-residue (2-methylpropanoyl)transferase] S-(3-methylbutanoyl)dihydrolipoyllysine. 4-Methyl-2-oxopentanoate + Thiamin diphosphate <=> 3-Methyl-1-hydroxybutyl-ThPP + CO2 (R07601, EC 1.2.4.4). Catalysed by 2-oxoisovalerate dehydrogenase E1 component subunit alpha: BCKDHA (102774136); 2-oxoisovalerate dehydrogenase E1 component subunit beta: BCKDHB (102772900). Then: 3-Methyl-1-hydroxybutyl-ThPP + Enzyme N6-(lipoyl)lysine <=> [Dihydrolipoyllysine-residue (2-methylpropanoyl)transferase] S-(3-methylbutanoyl)dihydrolipoyllysine + Thiamin diphosphate (R07602, EC 1.2.4.4). Catalysed by 2-oxoisovalerate dehydrogenase E1 component subunit alpha: BCKDHA; 2-oxoisovalerate dehydrogenase E1 component subunit beta: BCKDHB.
3) [Dihydrolipoyllysine-residue (2-methylpropanoyl)transferase] S-(3-methylbutanoyl)dihydrolipoyllysine => 3-Methylbutanoyl-CoA + Enzyme N6-(dihydrolipoyl)lysine. 3-Methylbutanoyl-CoA + Enzyme N6-(dihydrolipoyl)lysine <=> CoA + [Dihydrolipoyllysine-residue (2-methylpropanoyl)transferase] S-(3-methylbutanoyl)dihydrolipoyllysine (R04097, EC 2.3.1.168). Catalysed by 2-oxoisovalerate dehydrogenase E2 component (dihydrolipoyl transacylase): DBT (102756474).
4) Enzyme N6-(dihydrolipoyl)lysine => Enzyme N6-(lipoyl)lysine. Enzyme N6-(dihydrolipoyl)lysine + NAD+ <=> Enzyme N6-(lipoyl)lysine + NADH + H+ (R07618, EC 1.8.1.4). Catalysed by dihydrolipoyl dehydrogenase: DLD (102774631).
5) From the product of step 3: 3-Methylbutanoyl-CoA => 3-Methylcrotonyl-CoA. 3-Methylbutanoyl-CoA + FAD <=> 3-Methylcrotonyl-CoA + FADH2 (R04095, EC 1.3.8.4, 1.3.8.7). Catalysed by acyl-CoA dehydrogenase: ACADM (102759069); isovaleryl-CoA dehydrogenase: IVD (102759927).
6) 3-Methylcrotonyl-CoA => 3-Methylglutaconyl-CoA. ATP + 3-Methylcrotonyl-CoA + HCO3- <=> ADP + Orthophosphate + 3-Methylglutaconyl-CoA (R04138, EC 6.4.1.4). Catalysed by 3-methylcrotonyl-CoA carboxylase alpha subunit: MCCC1 (102752390); 3-methylcrotonyl-CoA carboxylase beta subunit: MCCC2 (102771059).
7) 3-Methylglutaconyl-CoA <=> (S)-3-Hydroxy-3-methylglutaryl-CoA. (S)-3-Hydroxy-3-methylglutaryl-CoA <=> 3-Methylglutaconyl-CoA + H2O (R02085, EC 4.2.1.18). Catalysed by methylglutaconyl-CoA hydratase: AUH (102773439).
8) (S)-3-Hydroxy-3-methylglutaryl-CoA => Acetoacetate. (S)-3-Hydroxy-3-methylglutaryl-CoA <=> Acetyl-CoA + Acetoacetate (R01360, EC 4.1.3.4). Catalysed by hydroxymethylglutaryl-CoA lyase: HMGCLL1 (102767277), HMGCL (102772561).

Reaction sequence 2
1) Propanoyl-CoA => (S)-Methylmalonyl-CoA. ATP + Propanoyl-CoA + HCO3- <=> ADP + Orthophosphate + (S)-Methylmalonyl-CoA (R01859, EC 6.4.1.3). Catalysed by propionyl-CoA carboxylase alpha subunit: PCCA (102763496); propionyl-CoA carboxylase beta subunit: PCCB (102753857).
2) (S)-Methylmalonyl-CoA <=> (R)-Methylmalonyl-CoA. (R)-Methylmalonyl-CoA <=> (S)-Methylmalonyl-CoA (R02765, EC 5.1.99.1). Catalysed by methylmalonyl-CoA/ethylmalonyl-CoA epimerase: MCEE (102765907).
3) (R)-Methylmalonyl-CoA <=> Succinyl-CoA (R00833, EC 5.4.99.2). Catalysed by methylmalonyl-CoA mutase: MMUT (102756178).

Further reactions
3-Methyl-2-oxobutanoic acid + Thiamin diphosphate => 2-Methyl-1-hydroxypropyl-ThPP. 3-Methyl-2-oxobutanoic acid + Thiamin diphosphate <=> 2-Methyl-1-hydroxypropyl-ThPP + CO2 (R07599, EC 1.2.4.4). Catalysed by 2-oxoisovalerate dehydrogenase E1 component subunit alpha: BCKDHA; 2-oxoisovalerate dehydrogenase E1 component subunit beta: BCKDHB.
2-Methyl-1-hydroxypropyl-ThPP + Enzyme N6-(lipoyl)lysine <=> [Dihydrolipoyllysine-residue (2-methylpropanoyl)transferase] S-(2-methylpropanoyl)dihydrolipoyllysine + Thiamin diphosphate (R07600, EC 1.2.4.4). Catalysed by 2-oxoisovalerate dehydrogenase E1 component subunit alpha: BCKDHA; 2-oxoisovalerate dehydrogenase E1 component subunit beta: BCKDHB.
(S)-3-Methyl-2-oxopentanoic acid + Thiamin diphosphate => 2-Methyl-1-hydroxybutyl-ThPP. (S)-3-Methyl-2-oxopentanoic acid + Thiamin diphosphate <=> 2-Methyl-1-hydroxybutyl-ThPP + CO2 (R07603, EC 1.2.4.4). Catalysed by 2-oxoisovalerate dehydrogenase E1 component subunit alpha: BCKDHA; 2-oxoisovalerate dehydrogenase E1 component subunit beta: BCKDHB.
Enzyme N6-(lipoyl)lysine + 2-Methyl-1-hydroxybutyl-ThPP => [Dihydrolipoyllysine-residue (2-methylpropanoyl)transferase] S-(2-methylbutanoyl)dihydrolipoyllysine + Thiamin diphosphate. 2-Methyl-1-hydroxybutyl-ThPP + Enzyme N6-(lipoyl)lysine <=> [Dihydrolipoyllysine-residue (2-methylpropanoyl)transferase] S-(2-methylbutanoyl)dihydrolipoyllysine + Thiamin diphosphate (R07604, EC 1.2.4.4). Catalysed by 2-oxoisovalerate dehydrogenase E1 component subunit alpha: BCKDHA; 2-oxoisovalerate dehydrogenase E1 component subunit beta: BCKDHB.
[Dihydrolipoyllysine-residue (2-methylpropanoyl)transferase] S-(2-methylbutanoyl)dihydrolipoyllysine => (S)-2-Methylbutanoyl-CoA + Enzyme N6-(dihydrolipoyl)lysine. (S)-2-Methylbutanoyl-CoA + Enzyme N6-(dihydrolipoyl)lysine <=> CoA + [Dihydrolipoyllysine-residue (2-methylpropanoyl)transferase] S-(2-methylbutanoyl)dihydrolipoyllysine (R03174, EC 2.3.1.168). Catalysed by 2-oxoisovalerate dehydrogenase E2 component (dihydrolipoyl transacylase): DBT.
(S)-2-Methylbutanoyl-CoA => 2-Methylbut-2-enoyl-CoA. (S)-2-Methylbutanoyl-CoA + Acceptor <=> 2-Methylbut-2-enoyl-CoA + Reduced acceptor (R03172, EC 1.3.8.1, 1.3.8.5, 1.3.8.7). Catalysed by butyryl-CoA dehydrogenase: ACADS (102760180); acyl-CoA dehydrogenase: ACADM; short-chain 2-methylacyl-CoA dehydrogenase: ACADSB (102769159).
2-Methylbut-2-enoyl-CoA => (2S,3S)-3-Hydroxy-2-methylbutanoyl-CoA. (2S,3S)-3-Hydroxy-2-methylbutanoyl-CoA <=> 2-Methylbut-2-enoyl-CoA + H2O (R04204, EC 4.2.1.17). Catalysed by enoyl-CoA hydratase: ECHS1 (102761160); enoyl-CoA hydratase / 3-hydroxyacyl-CoA dehydrogenase / 3,2-trans-enoyl-CoA isomerase: EHHADH (102771761); enoyl-CoA hydratase / long-chain 3-hydroxyacyl-CoA dehydrogenase: HADHA (102751724).
(2S,3S)-3-Hydroxy-2-methylbutanoyl-CoA <=> 2-Methylacetoacetyl-CoA. (2S,3S)-3-Hydroxy-2-methylbutanoyl-CoA + NAD+ <=> 2-Methylacetoacetyl-CoA + NADH + H+ (R04203, EC 1.1.1.178, 1.1.1.35). Catalysed by 3-hydroxyacyl-CoA dehydrogenase: HADH (102768229); enoyl-CoA hydratase / 3-hydroxyacyl-CoA dehydrogenase / 3,2-trans-enoyl-CoA isomerase: EHHADH; 3-hydroxyacyl-CoA dehydrogenase / 3-hydroxy-2-methylbutyryl-CoA dehydrogenase: HSD17B10 (102751672).
2-Methylacetoacetyl-CoA => Propanoyl-CoA + Acetyl-CoA. Propanoyl-CoA + Acetyl-CoA <=> CoA + 2-Methylacetoacetyl-CoA (R00927, EC 2.3.1.16). Catalysed by acetyl-CoA acyltransferase 2: ACAA2 (102756865); acetyl-CoA acyltransferase: HADHB (102752001); acetyl-CoA acyltransferase 1: ACAA1 (102759768).
Acetyl-CoA <=> Acetoacetyl-CoA. 2 Acetyl-CoA <=> CoA + Acetoacetyl-CoA (R00238, EC 2.3.1.16, 2.3.1.9). Catalysed by acetyl-CoA C-acetyltransferase: ACAT2 (102756266), ACAT1 (102764115); acetyl-CoA acyltransferase 2: ACAA2; acetyl-CoA acyltransferase: HADHB; acetyl-CoA acyltransferase 1: ACAA1.
Acetyl-CoA + Acetoacetyl-CoA => (S)-3-Hydroxy-3-methylglutaryl-CoA. (S)-3-Hydroxy-3-methylglutaryl-CoA + CoA <=> Acetyl-CoA + H2O + Acetoacetyl-CoA (R01978, EC 2.3.3.10). Catalysed by hydroxymethylglutaryl-CoA synthase: HMGCS1 (102767700), HMGCS2 (102771816).
[Dihydrolipoyllysine-residue (2-methylpropanoyl)transferase] S-(2-methylpropanoyl)dihydrolipoyllysine => 2-Methylpropanoyl-CoA + Enzyme N6-(dihydrolipoyl)lysine. 2-Methylpropanoyl-CoA + Enzyme N6-(dihydrolipoyl)lysine <=> CoA + [Dihydrolipoyllysine-residue (2-methylpropanoyl)transferase] S-(2-methylpropanoyl)dihydrolipoyllysine (R02662, EC 2.3.1.168). Catalysed by 2-oxoisovalerate dehydrogenase E2 component (dihydrolipoyl transacylase): DBT.
2-Methylpropanoyl-CoA => 2-Methylprop-2-enoyl-CoA. 2-Methylpropanoyl-CoA + Acceptor <=> 2-Methylprop-2-enoyl-CoA + Reduced acceptor (R02661, EC 1.3.8.1, 1.3.8.5, 1.3.8.7, 1.3.99.-). Catalysed by butyryl-CoA dehydrogenase: ACADS; acyl-CoA dehydrogenase: ACADM; short-chain 2-methylacyl-CoA dehydrogenase: ACADSB; isobutyryl-CoA dehydrogenase: ACAD8 (102765658).
2-Methylprop-2-enoyl-CoA => (S)-3-Hydroxyisobutyryl-CoA. 2-Methylprop-2-enoyl-CoA + H2O <=> (S)-3-Hydroxyisobutyryl-CoA (R04224, EC 4.2.1.17). Catalysed by enoyl-CoA hydratase: ECHS1; enoyl-CoA hydratase / 3-hydroxyacyl-CoA dehydrogenase / 3,2-trans-enoyl-CoA isomerase: EHHADH; enoyl-CoA hydratase / long-chain 3-hydroxyacyl-CoA dehydrogenase: HADHA.
(S)-3-Hydroxyisobutyryl-CoA => (S)-3-Hydroxyisobutyrate. (S)-3-Hydroxyisobutyryl-CoA + H2O <=> CoA + (S)-3-Hydroxyisobutyrate (R05064, EC 3.1.2.4). Catalysed by 3-hydroxyisobutyryl-CoA hydrolase: HIBCH (102766652).
(S)-3-Hydroxyisobutyrate <=> (S)-Methylmalonate semialdehyde. (S)-3-Hydroxyisobutyrate + NAD+ <=> (S)-Methylmalonate semialdehyde + NADH + H+ (R05066, EC 1.1.1.31). Catalysed by 3-hydroxyisobutyrate dehydrogenase: HIBADH (102770375).
(S)-Methylmalonate semialdehyde => Methylmalonate. (S)-Methylmalonate semialdehyde + NAD+ + H2O <=> Methylmalonate + NADH + H+ (R03869, EC 1.2.1.3). Catalysed by aldehyde dehydrogenase (NAD+): ALDH2 (102755288), ALDH16A1 (102763606), ALDH3A2 (102769497), ALDH1B1 (102774541); aldehyde dehydrogenase family 9 member A1: ALDH9A1 (102768395); aldehyde dehydrogenase family 7 member A1: ALDH7A1 (102754535).
Methylmalonate => (R)-Methylmalonyl-CoA. Methylmalonate + CoA + ATP <=> (R)-Methylmalonyl-CoA + AMP + Diphosphate (R03383, EC 6.2.1.-). Catalysed by malonyl-CoA/methylmalonyl-CoA synthetase: ACSF3 (102757514).
(S)-Methylmalonate semialdehyde => Methylmalonate. Methylmalonate + Hydrogen peroxide <=> (S)-Methylmalonate semialdehyde + Oxygen + H2O (R03871, EC 1.2.3.1). Catalysed by aldehyde oxidase: AOX1 (102755298), 102771691.
3-Methylcrotonyl-CoA <=> 3-Hydroxyisovaleryl-CoA. 3-Hydroxyisovaleryl-CoA <=> 3-Methylcrotonyl-CoA + H2O (R04137, EC 4.2.1.17). Catalysed by enoyl-CoA hydratase: ECHS1; enoyl-CoA hydratase / 3-hydroxyacyl-CoA dehydrogenase / 3,2-trans-enoyl-CoA isomerase: EHHADH; enoyl-CoA hydratase / long-chain 3-hydroxyacyl-CoA dehydrogenase: HADHA.
Acetoacetate <=> Acetoacetyl-CoA. Succinyl-CoA + Acetoacetate <=> Succinate + Acetoacetyl-CoA (R00410, EC 2.8.3.5). Catalysed by 3-oxoacid CoA-transferase: OXCT1 (102764594).
Acetoacetate => Acetoacetyl-CoA. ATP + Acetoacetate + CoA <=> AMP + Diphosphate + Acetoacetyl-CoA (R01357, EC 6.2.1.16). Catalysed by acetoacetyl-CoA synthetase: AACS (102764845).
L-Valine <=> 3-Methyl-2-oxobutanoic acid. L-Valine + 2-Oxoglutarate <=> 3-Methyl-2-oxobutanoic acid + L-Glutamate (R01214, EC 2.6.1.42). Catalysed by branched-chain amino acid aminotransferase: BCAT1, BCAT2.
(R)-3-Amino-2-methylpropanoate <=> 2-Methyl-3-oxopropanoate. (R)-3-Amino-2-methylpropanoate + Pyruvate <=> 2-Methyl-3-oxopropanoate + L-Alanine (R02050, EC 2.6.1.40). Catalysed by alanine-glyoxylate transaminase / (R)-3-amino-2-methylpropionate-pyruvate transaminase: AGXT2 (102773052).
2-Methyl-3-oxopropanoate => Propanoyl-CoA. 2-Methyl-3-oxopropanoate + CoA + NAD+ <=> Propanoyl-CoA + CO2 + NADH + H+ (R00922, EC 1.2.1.27). Catalysed by malonate-semialdehyde dehydrogenase (acetylating) / methylmalonate-semialdehyde dehydrogenase: ALDH6A1 (102758174).
L-Isoleucine => (S)-3-Methyl-2-oxopentanoic acid. L-Isoleucine + H2O + Oxygen <=> (S)-3-Methyl-2-oxopentanoic acid + Ammonia + Hydrogen peroxide (R02197, EC 1.4.3.2). Catalysed by L-amino-acid oxidase: 102756117.
L-Isoleucine <=> (S)-3-Methyl-2-oxopentanoic acid. L-Isoleucine + 2-Oxoglutarate <=> (S)-3-Methyl-2-oxopentanoic acid + L-Glutamate (R02199, EC 2.6.1.42). Catalysed by branched-chain amino acid aminotransferase: BCAT1, BCAT2.
L-3-Aminoisobutanoate <=> (S)-Methylmalonate semialdehyde. L-3-Aminoisobutanoate + 2-Oxoglutarate <=> (S)-Methylmalonate semialdehyde + L-Glutamate (R04188, EC 2.6.1.22). Catalysed by 4-aminobutyrate aminotransferase / (S)-3-amino-2-methylpropionate transaminase: ABAT (102762352).

Name of this pathway: Valine, leucine and isoleucine degradation - Myotis davidii (David's myotis)
KEGG pathway myd00280
Class: Metabolism > Amino acid metabolism

Modules complete in this genome
Leucine degradation, leucine => acetoacetate + acetyl-CoA (M00036)
Propanoyl-CoA metabolism, propanoyl-CoA => succinyl-CoA (M00741)
